Amino sugar and nucleotide sugar metabolism - Uncultured Sphingopyxis sp. UC10
KEGG pathway sphu00520
Organism: Uncultured Sphingopyxis sp. UC10 (Prokaryotes > Bacteria > Alphaproteobacteria > Sphingopyxis)
The steps and any description are KEGG's general ones. This genome's genes are matched to them by orthology.
Class: Metabolism > Glycan biosynthesis and metabolism

## UDP-MurNAc biosynthesis, Fru-6P => UDP-MurNAc (module M00995, complete in this genome)
1. D-Fructose 6-phosphate => D-Glucosamine 6-phosphate. L-Glutamine + D-Fructose 6-phosphate <=> L-Glutamate + D-Glucosamine 6-phosphate (R00768, EC 2.6.1.16). Catalysed by glutamine---fructose-6-phosphate transaminase (isomerizing): SPPYR_0955, glmS (SPPYR_2114).
2. D-Glucosamine 6-phosphate <=> alpha-D-Glucosamine 1-phosphate. alpha-D-Glucosamine 1-phosphate <=> D-Glucosamine 6-phosphate (R02060, EC 5.4.2.10). Catalysed by phosphoglucosamine mutase: glmM (SPPYR_2143).
3. alpha-D-Glucosamine 1-phosphate => N-Acetyl-alpha-D-glucosamine 1-phosphate. Acetyl-CoA + alpha-D-Glucosamine 1-phosphate <=> CoA + N-Acetyl-alpha-D-glucosamine 1-phosphate (R05332, EC 2.3.1.157). Catalysed by bifunctional UDP-N-acetylglucosamine pyrophosphorylase / glucosamine-1-phosphate N-acetyltransferase: glmU (SPPYR_2118).
4. N-Acetyl-alpha-D-glucosamine 1-phosphate => UDP-N-acetyl-alpha-D-glucosamine. UTP + N-Acetyl-alpha-D-glucosamine 1-phosphate <=> Diphosphate + UDP-N-acetyl-alpha-D-glucosamine (R00416, EC 2.7.7.23). Catalysed by bifunctional UDP-N-acetylglucosamine pyrophosphorylase / glucosamine-1-phosphate N-acetyltransferase: glmU.
5. UDP-N-acetyl-alpha-D-glucosamine => UDP-N-acetyl-3-(1-carboxyvinyl)-D-glucosamine. Phosphoenolpyruvate + UDP-N-acetyl-alpha-D-glucosamine <=> UDP-N-acetyl-3-(1-carboxyvinyl)-D-glucosamine + Orthophosphate (R00660, EC 2.5.1.7). Catalysed by UDP-N-acetylglucosamine 1-carboxyvinyltransferase: murA (SPPYR_2648).
6. UDP-N-acetyl-3-(1-carboxyvinyl)-D-glucosamine => UDP-N-acetylmuramate. UDP-N-acetylmuramate + NAD+ <=> UDP-N-acetyl-3-(1-carboxyvinyl)-D-glucosamine + NADH + H+ (R03191, EC 1.3.1.98). Catalysed by UDP-N-acetylmuramate dehydrogenase: murB (SPPYR_0913). Alternatively: UDP-N-acetylmuramate + NADP+ <=> UDP-N-acetyl-3-(1-carboxyvinyl)-D-glucosamine + NADPH + H+ (R03192, EC 1.3.1.98). Catalysed by UDP-N-acetylmuramate dehydrogenase: murB.

## GDP-Man biosynthesis, Fru-6P => GDP-Man (module M01000, complete in this genome)
1. D-Fructose 6-phosphate <=> D-Mannose 6-phosphate. D-Mannose 6-phosphate <=> D-Fructose 6-phosphate (R00772, EC 5.3.1.8). Catalysed by mannose-6-phosphate isomerase: SPPYR_2909, SPPYR_1638.
2. D-Mannose 6-phosphate <=> D-Mannose 1-phosphate (R01818, EC 5.4.2.8). Catalysed by phosphomannomutase: exoC (SPPYR_3743).
3. D-Mannose 1-phosphate <=> GDP-mannose. GTP + D-Mannose 1-phosphate <=> Diphosphate + GDP-mannose (R00885, EC 2.7.7.13). Catalysed by mannose-1-phosphate guanylyltransferase: SPPYR_2146.

## UDP-GlcA/GalA biosynthesis, UDP-Glc => UDP-GlcA => UDP-GalA (module M00999, complete in this genome)
1. UDP-glucose => UDP-glucuronate. UDP-glucose + H2O + 2 NAD+ <=> UDP-glucuronate + 2 NADH + 2 H+ (R00286, EC 1.1.1.22). Catalysed by UDPglucose 6-dehydrogenase: rkpK (SPPYR_3000), ugd (SPPYR_1665).
2. UDP-glucuronate <=> UDP-D-galacturonate (R01385, EC 5.1.3.6). Catalysed by UDP-glucuronate 4-epimerase: capI (SPPYR_1673), lspL (SPPYR_3001), lspL (SPPYR_1659).

## UDP-Glc biosynthesis, Glc => UDP-Glc (module M00549, partly present)
1. alpha-D-Glucose => alpha-D-Glucose 6-phosphate. ATP + alpha-D-Glucose <=> ADP + alpha-D-Glucose 6-phosphate (R01786, EC 2.7.1.2). Catalysed by glucokinase: glk (SPPYR_1768).
2. alpha-D-Glucose 6-phosphate <=> D-Glucose 1-phosphate. Reaction R00959. No gene is listed for this step.
3. D-Glucose 1-phosphate <=> UDP-glucose. UTP + D-Glucose 1-phosphate <=> Diphosphate + UDP-glucose (R00289, EC 2.7.7.9). Catalysed by UTP--glucose-1-phosphate uridylyltransferase: exoN (SPPYR_2785), exoN (SPPYR_2997).

## UDP-MurNAc biosynthesis, anhMurNAc => UDP-MurNAc (module M00996, partly present)
1. 1,6-Anhydro-N-acetyl-beta-muramate => N-Acetylmuramic acid 6-phosphate. Reaction R12755. No gene is listed for this step.
2. N-Acetylmuramic acid 6-phosphate => N-Acetylmuramate. Reaction R11785. No gene is listed for this step.
3. N-Acetylmuramate => N-Acetylmuramic acid alpha-1-phosphate. N-Acetylmuramate + ATP <=> N-Acetylmuramic acid alpha-1-phosphate + ADP (R11024, EC 2.7.1.221). Catalysed by N-acetylmuramate 1-kinase: SPPYR_0164.
4. N-Acetylmuramic acid alpha-1-phosphate => UDP-N-acetylmuramate. N-Acetylmuramic acid alpha-1-phosphate + UTP <=> UDP-N-acetylmuramate + Diphosphate (R11025, EC 2.7.7.99). Catalysed by N-acetyl-alpha-D-muramate 1-phosphate uridylyltransferase: SPPYR_0165.

## Further reactions
  UDP-glucose <=> UDP-alpha-D-galactose (R00291, EC 5.1.3.2). Catalysed by UDP-glucose 4-epimerase: galE (SPPYR_1670), SPPYR_3340.
  UDP-N-acetyl-alpha-D-glucosamine <=> UDP-N-acetyl-D-mannosamine (R00420, EC 5.1.3.14). Catalysed by UDP-N-acetylglucosamine 2-epimerase (non-hydrolysing): rffE (SPPYR_1640).
  Chitin => N-Acetyl-D-glucosamine. Chitin + H2O <=> N-Acetyl-D-glucosamine + Chitin (R01206, EC 3.2.1.14). Catalysed by chitinase: SPPYR_0962.
  N-Acetyl-D-glucosamine 6-phosphate => D-Glucosamine 6-phosphate. N-Acetyl-D-glucosamine 6-phosphate + H2O <=> D-Glucosamine 6-phosphate + Acetate (R02059, EC 3.5.1.25). Catalysed by N-acetylglucosamine-6-phosphate deacetylase: SPPYR_0954.
  N-Acetyl-D-glucosamine => N-Acetyl-D-glucosamine 6-phosphate. Protein N(pi)-phospho-L-histidine + N-Acetyl-D-glucosamine <=> Protein histidine + N-Acetyl-D-glucosamine 6-phosphate (R05199, EC 2.7.1.193). Catalysed by N-acetylglucosamine PTS system EIICBA or EIICB component: nagE (SPPYR_0952).
  N-Acetyl-D-glucosamine => N-Acetyl-alpha-D-glucosamine 1-phosphate. N-Acetyl-D-glucosamine + ATP <=> N-Acetyl-alpha-D-glucosamine 1-phosphate + ADP (R08968, EC 2.7.1.162, 2.7.1.-). Catalysed by N-acetylmuramate 1-kinase: SPPYR_0164.
  Chitin => Chitobiose. Chitin + H2O <=> Chitobiose + Chitin (R02334, EC 3.2.1.14). Catalysed by chitinase: SPPYR_0962.
  Chitobiose => N-Acetyl-D-glucosamine. Chitobiose + H2O <=> 2 N-Acetyl-D-glucosamine (R00022, EC 3.2.1.52). Catalysed by beta-N-acetylhexosaminidase: SPPYR_1800; hexosaminidase: nag (SPPYR_0963).
  alpha-D-Glucose 6-phosphate <=> beta-D-Fructose 6-phosphate (R02740, EC 5.3.1.9). Catalysed by glucose-6-phosphate isomerase: pgi (SPPYR_1879).
  alpha-D-Glucose 6-phosphate <=> D-Fructose 6-phosphate (R13199, EC 5.3.1.9). Catalysed by glucose-6-phosphate isomerase: pgi.
  1,4-beta-D-Xylan => D-Xylose. D-Xylose + 1,4-beta-D-Xylan <=> 1,4-beta-D-Xylan + H2O (R01433, EC 3.2.1.37). Catalysed by xylan 1,4-beta-xylosidase: SPPYR_3513, SPPYR_0432.
  D-Mannose => D-Mannose 6-phosphate. Protein N(pi)-phospho-L-histidine + D-Mannose <=> Protein histidine + D-Mannose 6-phosphate (R02630, EC 2.7.1.191). Catalysed by mannose PTS system EIIA component: SPPYR_0086.
  D-Fructose => D-Fructose 6-phosphate. ATP + D-Fructose <=> ADP + D-Fructose 6-phosphate (R00760, EC 2.7.1.4). Catalysed by fructokinase: SPPYR_2901.

## Other genes on the map
  rffD (SPPYR_1639): UDP-N-acetyl-D-mannosaminuronic acid dehydrogenase [K02472; EC 1.1.1.336]
  wbpA (SPPYR_1647): UDP-N-acetyl-D-glucosamine 6-dehydrogenase [K13015; EC 1.1.1.136]
  wbpD (SPPYR_1649): UDP-2-acetamido-3-amino-2,3-dideoxy-D-glucuronate N-acetyltransferase [K13018; EC 2.3.1.201]
  wbpI (SPPYR_1658): UDP-2,3-diacetamido-2,3-dideoxy-D-glucuronate 2-epimerase [K13019; EC 5.1.3.23]

## Modules complete in this genome
  UDP-GlcNAc biosynthesis, prokaryotes, Fru-6P => UDP-GlcNAc (M00909)
  UDP-MurNAc biosynthesis, Fru-6P => UDP-MurNAc (M00995)
  UDP-GlcA/GalA biosynthesis, UDP-Glc => UDP-GlcA => UDP-GalA (M00999)
  GDP-Man biosynthesis, Fru-6P => GDP-Man (M01000)
